Organism: Coffea canephora
Source: MapMan bin assignment (PLAZA 5.0)

Genes assigned to this bin (7):
Cc00_g28590, Cc00_g34030, Cc05_g03200, Cc07_g00390, Cc08_g08350, Cc09_g10340, Cc11_g16430

MapMan bin: Protein modification > phosphorylation > protein serine/threonine phosphatase superfamily > PPP Fe-Zn-dependent phosphatase families > PP2A-class  phosphatase complexes > regulatory component B1
Identifier: 18.4.25.1.2.3
Parent bin: Protein modification > phosphorylation > protein serine/threonine phosphatase superfamily > PPP Fe-Zn-dependent phosphatase families > PP2A-class  phosphatase complexes
